Vesicle trafficking > post-Golgi trafficking > vesicle tethering > HOPS/CORVET tethering complexes > component VPS18
Daucus carota, MapMan bin assignment (PLAZA 5.0)

Identifier: 22.3.4.9.3
Parent bin: Vesicle trafficking > post-Golgi trafficking > vesicle tethering > HOPS/CORVET tethering complexes

Genes assigned to this bin (1):
- DCAR_009724
